Coenzyme F0 biosynthesis in Methanofollis liminatans DSM 4140

Class: Cofactor biosynthesis. Proteins placed by automatic annotation (unreviewed entries).

Member: 5-amino-6-(D-ribitylamino)uracil--L-tyrosine 4-hydroxyphenyl transferase (EC 2.5.1.147). Genes: cofH (Metli_0114, J1KZD5)
  5-amino-6-(D-ribitylamino)uracil + L-tyrosine + S-adenosyl-L-methionine = 5-amino-5-(4-hydroxybenzyl)-6-(D-ribitylimino)-5,6-dihydrouracil + 2-iminoacetate + 5'-deoxyadenosine + L-methionine + H(+) [RHEA:55200]
Member: 7,8-didemethyl-8-hydroxy-5-deazariboflavin synthase (EC 4.3.1.32). Genes: cofG (Metli_0597, J0S7P3)
  5-amino-5-(4-hydroxybenzyl)-6-(D-ribitylimino)-5,6-dihydrouracil + S-adenosyl-L-methionine = 7,8-didemethyl-8-hydroxy-5-deazariboflavin + 5'-deoxyadenosine + L-methionine + NH4(+) + H(+) [RHEA:55204]
